Organism: Chenopodium quinoa
Source: MapMan bin assignment (MapMan store resource 546)

Genes assigned to this bin (5):
aur62000734-ra, aur62005231-ra, aur62006299-ra, aur62026344-ra, aur62036234-ra

MapMan bin: Protein homeostasis > ubiquitin-proteasome system > ubiquitin-fold protein conjugation > Cullin-based ubiquitylation complexes > SKP1-CUL1-FBX (SCF) E3 ubiquitin ligase complexes > F-BOX substrate adaptor activities > substrate adaptor (RAE-like)
Identifier: 19.2.2.8.1.4.4
Parent bin: Protein homeostasis > ubiquitin-proteasome system > ubiquitin-fold protein conjugation > Cullin-based ubiquitylation complexes > SKP1-CUL1-FBX (SCF) E3 ubiquitin ligase complexes > F-BOX substrate adaptor activities
